Cofactor and Prosthetic Group Biosynthesis in Lactobacillus hayakitensis DSM 18933 JCM 14209
Subsystem of EMBL GEMs Lactobacillus hayakitensis DSM 18933 JCM 14209, a genome-scale metabolic model of Lactobacillus hayakitensis DSM 18933 JCM 14209. It holds 46 reactions and 25 genes.
The model file names no subsystems; reactions are grouped by the subsystem or pathway that their identifiers have in BiGG, VMH, KEGG or MetaCyc, so a group may be only a fragment of its pathway.

1. 4-aminobenzoate synthase, EC 4.1.3.38
   4-amino-4-deoxychorismate -> 4-Aminobenzoate + H+ + Pyruvate  (cytosol)
   Genes: WP_051523324.1

2. 1-deoxy-D-xylulose 5-phosphate synthase, EC 2.2.1.7
   Glyceraldehyde 3-phosphate + H+ + Pyruvate -> CO2 + 1-deoxy-D-xylulose 5-phosphate  (cytosol)
   Genes: WP_025022986.1

3. 1-deoxy-D-xylulose reductoisomerase, EC 1.1.1.267
   1-deoxy-D-xylulose 5-phosphate + H+ + NADPH -> 2-C-methyl-D-erythritol 4-phosphate + NADP+  (cytosol)

4. 2-C-methyl-D-erythritol 4-phosphate cytidylyltransferase, EC 2.7.7.60
   2-C-methyl-D-erythritol 4-phosphate + CTP + H+ -> 4-(cytidine 5'-diphospho)-2-C-methyl-D-erythritol + Diphosphate  (cytosol)

5. 4-(cytidine 5'-diphospho)-2-C-methyl-D-erythritol kinase, EC 2.7.1.148
   4-(cytidine 5'-diphospho)-2-C-methyl-D-erythritol + ATP -> 2-phospho-4-(cytidine 5'-diphospho)-2-C-methyl-D-erythritol + ADP + H+  (cytosol)
   Genes: WP_025022240.1

6. 2-C-methyl-D-erythritol 2,4-cyclodiphosphate synthase, EC 4.6.1.12
   2-phospho-4-(cytidine 5'-diphospho)-2-C-methyl-D-erythritol -> 2-C-methyl-D-erythritol 2,4-cyclodiphosphate + CMP  (cytosol)

7. Biotin synthase, EC 2.8.1.6
   Dethiobiotin + 2 Sulfur <-> Biotin + Hydrogen sulfide  (cytosol)

8. Dihydrofolate reductase, EC 1.5.1.3
   7,8-Dihydrofolate + H+ + NADPH <-> NADP+ + 5,6,7,8-Tetrahydrofolate  (cytosol)
   Genes: WP_035519804.1

9. 1-hydroxy-2-methyl-2-(E)-butenyl 4-diphosphate reductase (dmpp), EC 1.17.1.2
   H+ + 1-hydroxy-2-methyl-2-(E)-butenyl 4-diphosphate + NADH -> Dimethylallyl diphosphate + H2O + NAD+  (cytosol)
   Genes: WP_025022066.1

10. Dimethylallyltranstransferase, EC 2.5.1.1
   Dimethylallyl diphosphate + Isopentenyl diphosphate -> Geranyl diphosphate + Diphosphate  (cytosol)
   Genes: WP_025021853.1

11. Geranyltranstransferase, EC 2.5.1.10
   Geranyl diphosphate + Isopentenyl diphosphate -> Farnesyl diphosphate + Diphosphate  (cytosol)
   Genes: WP_025021853.1

12. Octaprenyl pyrophosphate synthase, EC 2.5.1.90
   Farnesyl diphosphate + 5 Isopentenyl diphosphate -> All-trans-Octaprenyl diphosphate + 5 Diphosphate  (cytosol)

13. 1,4-dihydroxy-2-naphthoate octaprenyltransferase
   1,4-Dihydroxy-2-naphthoate + All-trans-Octaprenyl diphosphate -> 2-Demethylmenaquinone 8 + CO2 + H+ + Diphosphate  (cytosol)

14. S-adenosylmethione:2-demethylmenaquinone methyltransferase
   2-Demethylmenaquinone 8 + S-Adenosyl-L-methionine -> S-Adenosyl-L-homocysteine + H+ + Menaquinone 8  (cytosol)

15. Isopentenyl-diphosphate D-isomerase, EC 5.3.3.2
   Isopentenyl diphosphate <-> Dimethylallyl diphosphate  (cytosol)
   Genes: WP_025021913.1

16. Glutathione oxidoreductase, EC 1.8.1.7
   Oxidized glutathione + H+ + NADPH <-> 2 Reduced glutathione + NADP+  (cytosol)
   Genes: WP_025022992.1

17. GTP diphosphokinase, EC 2.7.6.5
   ATP + GTP -> AMP + Guanosine 3'-diphosphate 5'-triphosphate + H+  (cytosol)
   Genes: WP_025021710.1 or WP_025022557.1

18. Guanosine 3'-diphosphate 5'-triphosphate 3'-diphosphatase, EC 3.1.7.2
   Guanosine 3'-diphosphate 5'-triphosphate + H2O -> GTP + Diphosphate  (cytosol)

19. Hydroxyethylthiazole kinase, EC 2.7.1.50
   4-Methyl-5-(2-hydroxyethyl)-thiazole + ATP -> 4-Methyl-5-(2-phosphoethyl)-thiazole + ADP + H+  (cytosol)

20. Thiamine-phosphate diphosphorylase, EC 2.5.1.3
   2-Methyl-4-amino-5-hydroxymethylpyrimidine diphosphate + 4-Methyl-5-(2-phosphoethyl)-thiazole + H+ -> Diphosphate + Thiamin monophosphate  (cytosol)

21. Thiamine-phosphate kinase, EC 2.7.4.16
   ATP + Thiamin monophosphate -> ADP + Thiamine diphosphate  (cytosol)

22. Hydroxymethylpyrimidine kinase (ATP), EC 2.7.1.49
   4-Amino-5-hydroxymethyl-2-methylpyrimidine + ATP -> 4-Amino-2-methyl-5-phosphomethylpyrimidine + ADP + H+  (cytosol)
   Genes: WP_025022864.1

23. Phosphomethylpyrimidine kinase, EC 2.7.4.7
   4-Amino-2-methyl-5-phosphomethylpyrimidine + ATP -> 2-Methyl-4-amino-5-hydroxymethylpyrimidine diphosphate + ADP  (cytosol)
   Genes: WP_025022864.1

24. 2-Methyl-4-amino-5-hydroxymethylpyrimidine diphosphatase
   2-Methyl-4-amino-5-hydroxymethylpyrimidine diphosphate + H2O -> 4-Amino-2-methyl-5-phosphomethylpyrimidine + H+ + Phosphate  (cytosol)
   Genes: WP_025022228.1

25. 1-hydroxy-2-methyl-2-(E)-butenyl 4-diphosphate reductase (ipdp), EC 1.17.1.2
   H+ + 1-hydroxy-2-methyl-2-(E)-butenyl 4-diphosphate + NADH -> H2O + Isopentenyl diphosphate + NAD+  (cytosol)
   Genes: WP_025022066.1

26. NAD kinase, EC 2.7.1.23
   ATP + NAD+ -> ADP + H+ + NADP+  (cytosol)
   Genes: WP_025022556.1

27. NADP phosphatase, EC 3.1.3.-
   H2O + NADP+ -> NAD+ + Phosphate  (cytosol)

28. NAD synthase (nh3), EC 6.3.1.5
   ATP + Deamino-NAD+ + Ammonium -> AMP + H+ + NAD+ + Diphosphate  (cytosol)
   Genes: WP_025022633.1

29. Naphthoate synthase, EC 4.1.3.36
   O-Succinylbenzoyl-CoA -> CoA + 1,4-Dihydroxy-2-naphthoate  (cytosol)

30. Pantothenate kinase, EC 2.7.1.33
   ATP + (R)-Pantothenate -> D-4'-Phosphopantothenate + ADP + H+  (cytosol)

31. Phosphopantothenate-cysteine ligase, EC 6.3.2.5
   D-4'-Phosphopantothenate + CTP + L-Cysteine -> N-((R)-4-Phosphopantothenoyl)-L-cysteine + CMP + H+ + Diphosphate  (cytosol)
   Genes: WP_025022002.1

32. Phosphopantothenoylcysteine decarboxylase, EC 4.1.1.36
   N-((R)-4-Phosphopantothenoyl)-L-cysteine + H+ -> CO2 + Pantetheine 4'-phosphate  (cytosol)
   Genes: WP_025022002.1

33. Pantetheine-phosphate adenylyltransferase, EC 2.7.7.3
   ATP + H+ + Pantetheine 4'-phosphate -> Dephospho-CoA + Diphosphate  (cytosol)
   Genes: WP_025021682.1

34. Dephospho-CoA kinase, EC 2.7.1.24
   ATP + Dephospho-CoA -> ADP + CoA + H+  (cytosol)

35. Riboflavin kinase, EC 2.7.1.26
   ATP + Riboflavin -> ADP + FMN + H+  (cytosol)
   Genes: WP_025021815.1

36. FMN adenylyltransferase, EC 2.7.7.2
   ATP + FMN + H+ -> FAD + Diphosphate  (cytosol)
   Genes: WP_025021815.1

37. FMN reductase, EC 1.5.1.42
   FMN + H+ + NADH -> Reduced FMN + NAD+  (cytosol)
   Genes: WP_025022987.1

38. Ribosylnicotinamide kinase, EC 2.7.1.22
   ATP + N Ribosylnicotinamide C11H15N2O5 -> ADP + H+ + NMN  (cytosol)
   Genes: WP_035520083.1

39. Nicotinamide-nucleotide adenylyltransferase, EC 2.7.7.18
   ATP + H+ + NMN -> NAD+ + Diphosphate  (cytosol)
   Genes: WP_035520083.1 or WP_081774036.1

40. 5'-deoxyadenosine nuclosidase
   5'-Deoxyadenosine + H2O -> 5'-deoxyribose + Adenine  (cytosol)
   Genes: WP_025021660.1

41. Biotin synthase
   [2Fe-2S] iron-sulfur cluster + S-Adenosyl-L-methionine + Dethiobiotin -> [2Fe-1S] desulfurated iron-sulfur cluster + Biotin + 5'-Deoxyadenosine + H+ + L-Methionine  (cytosol)

42. ISC [2Fe-2S] regeneration
   [2Fe-1S] desulfurated iron-sulfur cluster + IscS with bound sulfur + IscU scaffold protein -> 4 H+ + IscS sulfur acceptor protein + IscU with bound [2Fe-2S] cluster  (cytosol)

43. ISC Cysteine desulfuration
   L-Cysteine + IscS sulfur acceptor protein -> L-Alanine + IscS with bound sulfur  (cytosol)
   Genes: WP_025021661.1

44. ISC [2Fe-2S] Transfer
   4 H+ + IscU with bound [2Fe-2S] cluster -> [2Fe-2S] iron-sulfur cluster + IscU scaffold protein  (cytosol)

45. Pyridoxal kinase, EC 2.7.1.35
   ATP + Pyridoxal -> ADP + H+ + Pyridoxal 5'-phosphate  (cytosol)

46. Pyridoxal 5-phosphate phosphatase, EC 3.1.3.74
   H2O + Pyridoxal 5'-phosphate -> Phosphate + Pyridoxal  (cytosol)
   Genes: WP_025021770.1 or WP_025022093.1 or WP_025022228.1 or WP_035520015.1

Genes: WP_025022228.1, WP_025021660.1, WP_051523324.1, WP_025022240.1, WP_035519804.1, WP_025021853.1, WP_025022066.1, WP_025022986.1, WP_025021815.1, WP_025022987.1, WP_025022992.1, WP_025021710.1, WP_025022557.1, WP_025022864.1, WP_025021661.1, WP_025021913.1, WP_025022556.1, WP_025022633.1, WP_035520083.1, WP_081774036.1, WP_025022002.1, WP_025021682.1, WP_025021770.1, WP_025022093.1, WP_035520015.1